MapMan bin: Cell cycle organisation > cell cycle control > cyclin-dependent regulation > cyclin-dependent protein kinase inhibitor activities > inhibitor (KRP/ICK)
Species: Utricularia gibba
Database: MapMan bin assignment (PLAZA 5.0)
Identifier: 13.1.1.3.1
Parent bin: Cell cycle organisation > cell cycle control > cyclin-dependent regulation > cyclin-dependent protein kinase inhibitor activities

Genes assigned to this bin (10):
- unitig_0.g704
- unitig_0.g81
- unitig_0.g855
- unitig_22.g5308
- unitig_32.g11764
- unitig_37.g12809
- unitig_746.g26745
- unitig_748.g8605
- unitig_8.g3758
- unitig_899.g15238
